EMBL GEMs Thauera terpenica 58Eu: Histidine metabolism
Organism: Thauera terpenica 58Eu
11 reactions and 15 genes.
The model file names no subsystems; reactions are grouped by the subsystem or pathway that their identifiers have in BiGG, VMH, KEGG or MetaCyc, so a group may be only a fragment of its pathway.

- Allantoate + H2O <=> (-)-Ureidoglycolate + Urea in the cytosol. Allantoate amidinohydrolase  reversible (EC 3.5.3.4), encoded by WP_021250277.1.
- ATP + Alpha-D-Ribose 5-phosphate <=> AMP + H+ + 5-Phospho-alpha-D-ribose 1-diphosphate in the cytosol. Phosphoribosylpyrophosphate synthetase (EC 2.7.6.1), encoded by WP_021247641.1 or WP_021250791.1 or WP_021250817.1.
- ATP + 5-Phospho-alpha-D-ribose 1-diphosphate => Diphosphate + 1-(5-Phosphoribosyl)-ATP in the cytosol. ATP phosphoribosyltransferase (EC 2.4.2.17), encoded by WP_021249735.1.
- H2O + 1-(5-Phosphoribosyl)-ATP => H+ + Diphosphate + 1-(5-Phosphoribosyl)-AMP in the cytosol. Phosphoribosyl-ATP pyrophosphatase (EC 3.6.1.31), encoded by WP_021249727.1.
- H2O + 1-(5-Phosphoribosyl)-AMP => 1-(5-Phosphoribosyl)-5-[(5-phosphoribosylamino)methylideneamino]imidazole-4-carboxamide in the cytosol. Phosphoribosyl-AMP cyclohydrolase (EC 3.5.4.19), encoded by WP_021249728.1.
- 1-(5-Phosphoribosyl)-5-[(5-phosphoribosylamino)methylideneamino]imidazole-4-carboxamide <=> 5-[(5-phospho-1-deoxyribulos-1-ylamino)methylideneamino]-1-(5-phosphoribosyl)imidazole-4-carboxamide in the cytosol. 1-(5-phosphoribosyl)-5-[(5-phosphoribosylamino)methylideneamino)imidazole-4-carboxamide isomerase (EC 5.3.1.16), encoded by WP_021249730.1.
- L-Glutamine + 5-[(5-phospho-1-deoxyribulos-1-ylamino)methylideneamino]-1-(5-phosphoribosyl)imidazole-4-carboxamide => 5-Amino-1-(5-Phospho-D-ribosyl)imidazole-4-carboxamide + D-erythro-1-(Imidazol-4-yl)glycerol 3-phosphate + L-Glutamate + H+ in the cytosol. Imidazole-glycerol-3-phosphate synthase (EC 4.1.3.-), encoded by WP_021249729.1 and WP_021249731.1.
- D-erythro-1-(Imidazol-4-yl)glycerol 3-phosphate => H2O + 3-(Imidazol-4-yl)-2-oxopropyl phosphate in the cytosol. Imidazoleglycerol-phosphate dehydratase (EC 4.2.1.19), encoded by WP_021249732.1.
- L-Glutamate + 3-(Imidazol-4-yl)-2-oxopropyl phosphate => 2-Oxoglutarate + L-Histidinol phosphate in the cytosol. Histidinol-phosphate transaminase (EC 2.6.1.9), encoded by WP_021249733.1.
- H2O + L-Histidinol phosphate => L-Histidinol + Phosphate in the cytosol. Histidinol-phosphatase (EC 3.1.3.15), encoded by WP_021248087.1 or WP_021249763.1.
- H2O + L-Histidinol + 2 NAD+ => 3 H+ + L-Histidine + 2 NADH in the cytosol. Histidinol dehydrogenase (EC 1.1.1.23), encoded by WP_021249734.1.

Genes: WP_021250277.1, WP_021249735.1, WP_021249734.1, WP_021248087.1, WP_021249763.1, WP_021249733.1, WP_021249729.1, WP_021249731.1, WP_021249732.1, WP_021249728.1, WP_021249727.1, WP_021249730.1, WP_021247641.1, WP_021250791.1, WP_021250817.1